16bestgem Fistulifera solaris: Reactions with no subsystem (part 7 of 9)
Organism: Fistulifera solaris
1078 reactions and 4192 genes.

reaction | equation | compartment | EC | gene rule | PMID
kynurenine---oxoglutarate transaminase / cysteine-S-conjugate beta-lyase / glutamine---phenylpyruvate transaminase | S-(4-oxo-2-methylpentan-2-yl)-L-cysteine + H2O => pyruvate + ammonium + 4-methyl-4-sulfanylpentan-2-one | cytosol | - | (FisN_1Lh722 and FisN_1Hh722) or (FisN_34Lh035 and FisN_34Hh035) or (FisN_4Lh142 and FisN_16Hh257 and FisN_16Lh257 and FisN_4Hh142) or (FisN_16Hh257 and FisN_16Lh257) | -
kynurenine---oxoglutarate transaminase / cysteine-S-conjugate beta-lyase / glutamine---phenylpyruvate transaminase | S-benzyl-L-cysteine + H2O => benzyl thiol + pyruvate + ammonium | cytosol | - | (FisN_1Lh722 and FisN_1Hh722) or (FisN_4Lh142 and FisN_16Hh257 and FisN_16Lh257 and FisN_4Hh142) or (FisN_34Lh035 and FisN_34Hh035) or (FisN_16Hh257 and FisN_16Lh257) | -
kynurenine---oxoglutarate transaminase / cysteine-S-conjugate beta-lyase / glutamine---phenylpyruvate transaminase | S-ethyl-L-cysteine + H2O => ethanethiol + pyruvate + ammonium | cytosol | - | (FisN_1Lh722 and FisN_1Hh722) or (FisN_4Lh142 and FisN_16Hh257 and FisN_16Lh257 and FisN_4Hh142) or (FisN_34Lh035 and FisN_34Hh035) or (FisN_16Hh257 and FisN_16Lh257) | -
kynurenine---oxoglutarate transaminase / cysteine-S-conjugate beta-lyase / glutamine---phenylpyruvate transaminase | S-fenclorimyl-L-cysteine + H2O => 6-chloro-2-phenyl-4-sulfanylpyrimidine + pyruvate + ammonium | cytosol | - | (FisN_1Lh722 and FisN_1Hh722) or (FisN_4Lh142 and FisN_16Hh257 and FisN_16Lh257 and FisN_4Hh142) or (FisN_34Lh035 and FisN_34Hh035) or (FisN_16Hh257 and FisN_16Lh257) | -
glutathione S-transferase | 2,2-dichloroacetate + H2O => glyoxylate + 2 chloride + 2 H+ | cytosol | - | (FisN_14Lh163 and FisN_14Hh163) or (FisN_13Hh207 and FisN_13Lh207) or (FisN_13Hu047) or (FisN_2Lh229 and FisN_2Hh229) or (FisN_7Hh174 and FisN_7Lh174 and FisN_15Hh187 and FisN_15Lh187) or (FisN_12Hu180) or (FisN_5Hu383) or (FisN_25Hh048 and FisN_25Lh048) or (FisN_11Lh214 and FisN_3Hh316 and FisN_3Lh316 and FisN_11Hh214) or (FisN_10Lu348) or (FisN_25Hh212 and FisN_25Lh212) or (FisN_4Lh231 and FisN_4Hh231) or (FisN_6Lh262 and FisN_6Hh262) or (FisN_20Hh020 and FisN_20Hh053 and FisN_20Lh053 and FisN_20Lh020) or (FisN_1Lh192 and FisN_1Hh192) or (FisN_3Lh066 and FisN_3Hh066) or (FisN_17Hh058 and FisN_17Lh058) or (FisN_2Lh176 and FisN_2Hh176) or (FisN_1Lh031 and FisN_1Hh031 and FisN_27Hu120) or (FisN_7Hh174 and FisN_7Lh174) or (FisN_15Hh187 and FisN_15Lh187) or (FisN_20Lh101 and FisN_20Hh101) | -
RXN-19726 | a glycyl-[tRNAAla] + H2O => glycine + a tRNAAla + H+ | cytosol | - | FisN_2Hh368 and FisN_2Lh368 | -
RXN-19727 | a D-tyrosyl-[tRNATyr] + H2O => D-tyrosine + a tRNATyr + H+ | cytosol | - | FisN_2Hh368 and FisN_2Lh368 | -
RXN-19728 | a D-aspartyl-[tRNAasp] + H2O => D-aspartate + tRNAasp + H+ | cytosol | - | FisN_2Hh368 and FisN_2Lh368 | -
D-Aspartate:oxygen oxidoreductase (deaminating) | dioxygen + H2O + D-aspartate => ammonium + hydrogen peroxide + oxaloacetate | cytosol | - | FisN_11Lh117 and FisN_11Hh117 | -
citrate synthase | glycolyl-CoA + H2O + oxaloacetate => 1,2-dihydroxypropane-1,2,3-tricarboxylate + coenzyme A + H+ | cytosol | - | FisN_16Hh174 and FisN_16Lh174 | -
RXN-19729 | a D-tryptophanyl-[tRNATrp] + H2O => H+ + D-tryptophan + a tRNATrp | cytosol | - | FisN_2Hh368 and FisN_2Lh368 | -
(S)-Malate:NADP+ oxidoreductase(oxaloacetate-decarboxylating) | (S)-malate + NAD+ => pyruvate + CO2 + NADH | cytosol | - | FisN_4Lh029 and FisN_4Hh029 | -
RXN-19758 | an α(1,5)-L-arabinan with α(1,2) and α(1,3) branching + H2O => an α(1,5)-L-arabinan with α(1,3) branching + α-L-arabinofuranose | cytosol | - | (FisN_20Lh046 and FisN_20Hh046) or (FisN_7Hh190 and FisN_7Lh190) | -
RXN-19757 | an α(1,5)-L-arabinan with α(1,3) branching + H2O => an α(1,5)-L-arabinan + α-L-arabinofuranose | cytosol | - | (FisN_20Lh046 and FisN_20Hh046) or (FisN_7Hh190 and FisN_7Lh190) | -
alpha-L-arabinan arabinofuranohydrolase | an α(1,5)-L-arabinan + H2O => α-L-arabinofuranose + an α(1,5)-L-arabinan | cytosol | - | (FisN_20Lh046 and FisN_20Hh046) or (FisN_7Hh190 and FisN_7Lh190) | -
beta-galactosidase | p-nitrophenyl-β-D-galactoside + H2O => 4-nitrophenol + Galactose + H+ | cytosol | - | (FisN_21Hh127 and FisN_21Lh127) or (FisN_22Hh200 and FisN_22Lh200) or (FisN_19Lu231) | -
RXN-19769 | p-nitrophenyl-α-L-arabinofuranoside + H2O => 4-nitrophenol + α-L-arabinofuranose + H+ | cytosol | - | (FisN_20Lh046 and FisN_20Hh046) or (FisN_7Hh190 and FisN_7Lh190) | -
fructokinase | ATP + D-sedoheptulose => ADP + D-sedoheptulose 1-phosphate + H+ | cytosol | - | (FisN_3Hh515 and FisN_3Lh515) or (FisN_14Hh010 and FisN_14Lh010) or (FisN_1Hh278 and FisN_1Lh278) | -
RXN-19921 | 2''-O-acetyl-ADP-ribose <=> 3''-O-acetyl-ADP-ribose | cytosol | - | - | -
2-hydroxy-2-methyl-3-phytyl-2,3-dihydronaphthoquinone:oxidized- | L-dithiothreitol + vitamin K 2,3-epoxide => oxidized dithiothreitol + 2-hydroxy-2-methyl-3-phytyl-2,3-dihydronaphthoquinone | cytosol | - | FisN_4Hh240 and FisN_4Lh240 | -
carboxypeptidase D | a [peptide] with a C-terminal L-lysine + H2O => a peptide + L-lysine | cytosol | - | (FisN_3Hh284 and FisN_3Lh284) or (FisN_15Lh281 and FisN_15Hh166 and FisN_15Lh166 and FisN_15Hh281) or (FisN_8Hu110) or (FisN_17Lu179) or (FisN_24Hh212 and FisN_24Lh212 and FisN_23Hh005 and FisN_23Lh005) or (FisN_9Hh232 and FisN_9Lh232) or (FisN_1Lh444 and FisN_32Lh026 and FisN_32Hh026 and FisN_1Hh444) | -
geranylgeranyl transferase type-2 subunit alpha | 2 geranylgeranyl diphosphate + a protein that ends with an XXCC sequence => 2 diphosphate + a geranylgeranylated protein that ends with a XXCC sequence | cytosol | - | (FisN_1Lh020 and FisN_1Hh020) or (FisN_22Hu160) or (FisN_1Lh344 and FisN_1Hh344) or (FisN_12Hh232 and FisN_12Lh232) or (FisN_3Lh582 and FisN_3Hh582) or (FisN_14Hh119 and FisN_14Lh119) | -
geranylgeranyl transferase type-2 subunit alpha | 2 geranylgeranyl diphosphate + a protein that ends with an XCXC sequence => a geranylgeranylated protein that ends with a XCXC sequence + 2 diphosphate | cytosol | - | (FisN_1Lh020 and FisN_1Hh020) or (FisN_22Hu160) or (FisN_1Lh344 and FisN_1Hh344) or (FisN_12Hh232 and FisN_12Lh232) or (FisN_3Lh582 and FisN_3Hh582) or (FisN_14Hh119 and FisN_14Lh119) | -
geranylgeranyl transferase type-2 subunit alpha | 2 geranylgeranyl diphosphate + a protein that ends with an CCXX sequence => a geranylgeranylated protein that ends with a CCXX sequence + 2 diphosphate | cytosol | - | (FisN_1Lh020 and FisN_1Hh020) or (FisN_22Hu160) or (FisN_14Hh119 and FisN_14Lh119) or (FisN_1Lh344 and FisN_1Hh344) or (FisN_12Hh232 and FisN_12Lh232) or (FisN_3Lh582 and FisN_3Hh582) | -
omega-amidase | succinamate + H2O => succinate + ammonium | cytosol | - | (FisN_4Lh120 and FisN_4Hh120) or (FisN_1Lh592 and FisN_1Hh592) or (FisN_8Lh208 and FisN_8Hh208) | -
acetyl-CoA acyltransferase 2 | a 3-oxoacyl-CoA + coenzyme A => an acyl-CoA + acetyl-CoA | cytosol | - | (FisN_20Hh178 and FisN_20Lh178) or (FisN_26Lh168 and FisN_26Hh168) or (FisN_10Lh167 and FisN_10Hh167) or (FisN_21Hh275 and FisN_21Lh275) | -
2-acylglycerol O-acyltransferase 2 | an acyl-CoA + a 2-acylglycerol => a 1,2-diglyceride + coenzyme A | cytosol | - | (FisN_3Hh339 and FisN_3Hh340 and FisN_3Lh339 and FisN_3Lh340) or (FisN_4Lu602) or (FisN_23Hh193 and FisN_23Lh193) or (FisN_24Hh094 and FisN_24Lh094) or (FisN_4Lh274 and FisN_4Hh274) or (FisN_21Lh158 and FisN_21Hh158) or (FisN_9Hu302) or (FisN_24Hh094 and FisN_21Hh158 and FisN_24Lh094 and FisN_21Lh158) | -
diacylglycerol O-acyltransferase 2-like protein 4 | all-trans-retinol + an acyl-CoA <=> an all-trans-retinyl ester + coenzyme A | cytosol | - | (FisN_23Hh193 and FisN_23Lh193) or (FisN_3Hh339) or (FisN_21Lh158) | -
2-acylglycerol O-acyltransferase 2 | 2-oleoylglycerol + an acyl-CoA => a 1-acyl,2-oleoyl-sn-glycerol + coenzyme A | cytosol | - | (FisN_23Hh193 and FisN_23Lh193) or (FisN_3Hh339 and FisN_3Hh340 and FisN_3Lh339 and FisN_3Lh340) or (FisN_24Hh094 and FisN_24Lh094) or (FisN_4Lu602) or (FisN_24Hh094 and FisN_21Hh158 and FisN_24Lh094 and FisN_21Lh158) or (FisN_4Lh274 and FisN_4Hh274) or (FisN_21Lh158 and FisN_21Hh158) or (FisN_9Hu302) | -
ceramide synthetase | an acyl-CoA + sphingosine => a sphingosine ceramide + coenzyme A + H+ | cytosol | - | FisN_23Lh232 and FisN_23Hh232 | -
ceramide synthetase | an acyl-CoA + a sphinga-4,8-dienine => a (4E)-4-sphinga-4,8-dienine ceramide + coenzyme A + H+ | cytosol | - | FisN_23Lh232 and FisN_23Hh232 | -
ceramide synthetase | an acyl-CoA + (4E,8Z)-sphinga-4,8-dienine => a (4E,8Z)-4-sphinga-4,8-dienine ceramide + coenzyme A + H+ | cytosol | - | FisN_23Lh232 and FisN_23Hh232 | -
ceramide synthetase | an acyl-CoA + (4E,8E)-sphinga-4,8-dienine => a (4E,8E)-sphinga-4,8-dienine ceramide + coenzyme A + H+ | cytosol | - | FisN_23Lh232 and FisN_23Hh232 | -
ceramide synthetase | an acyl-CoA + a sphingoid base => a ceramide + coenzyme A + H+ | cytosol | - | FisN_23Lh232 and FisN_23Hh232 | -
RXN-20165 | 4-nitrocatecholsulfate + H2O => 4-nitrocatechol + sulfate + H+ | cytosol | - | FisN_3Hh565 and FisN_3Lh565 | -
ceramide synthetase | myristoyl-CoA + sphinganine => N-(myristoyl)-sphinganine + coenzyme A + H+ | cytosol | - | FisN_23Lh232 and FisN_23Hh232 | -
RXN-20459 | S-adenosyl-L-methionine <=> (R)-S-adenosyl-L-methionine | cytosol | - | - | -
3-dehydrosphinganine reductase | NADPH + H+ + a 3-dehydrosphinganine => a sphinganine + NADP+ | cytosol | - | (FisN_1Hh251 and FisN_1Lh251) or (FisN_7Lh253) | -
N-acyl-phosphatidylethanolamine-hydrolysing phospholipase D | an N-stearoyl-phosphatidylethanolamine + H2O => stearoyl ethanolamide + a phosphatidate + H+ | cytosol | - | FisN_15Hh031 and FisN_15Lh031 | -
N-acyl-phosphatidylethanolamine-hydrolysing phospholipase D | an N-oleoyl-phosphatidylethanolamine + H2O => oleoyl ethanolamide + a phosphatidate + H+ | cytosol | - | FisN_15Hh031 and FisN_15Lh031 | -
N-acyl-phosphatidylethanolamine-hydrolysing phospholipase D | an N-linoleoyl-phosphatidylethanolamine + H2O => linoleoyl ethanolamide + a phosphatidate + H+ | cytosol | - | FisN_15Hh031 and FisN_15Lh031 | -
choline/ethanolamine phosphotransferase | an 1-acyl-2-arachidonoyl-sn-glycerol + CDP-choline => a 1-acyl-2-arachidonoyl-phosphatidylcholine + CMP + H+ | cytosol | - | (FisN_4Lh550 and FisN_4Hh550) or (FisN_1Lh645 and FisN_1Hh645) or (FisN_17Hh065 and FisN_17Lh065) | -
RXN-20531 | a 1-acyl-2-arachidonoyl-phosphatidylcholine + H2O => a 1-acyl-2-arachidonoyl-sn-glycerol 3-phosphate + choline + H+ | cytosol | - | (FisN_9Lh083 and FisN_9Hh083) or (FisN_15Hh031 and FisN_15Lh031) or (FisN_24Hh061 and FisN_24Lh061) | -
phosphatidate cytidylyltransferase | CTP + a 1-acyl-2-arachidonoyl-sn-glycerol 3-phosphate + H+ => a CDP-1-acyl-2-arachidonoyl-glycerol + diphosphate | cytosol | - | (FisN_4Lh550 and FisN_4Hh550) or (FisN_18Lh150 and FisN_18Hh150) or (FisN_31Lh045 and FisN_31Hh045) or (FisN_6Lh098 and FisN_6Hh098) or (FisN_9Hh352 and FisN_9Lh352) or (FisN_13Lh105) or (FisN_4Hu105) | -
phosphatidylinositol phospholipase C, delta | 1-stearoyl-2-arachidonoyl-sn-glycero-3-phospho-1D-myo-inositol 4,5-biphosphate + H2O => 1-stearoyl-2-arachidonoyl-sn-glycerol + D-myo-inositol (1,4,5)-trisphosphate + H+ | cytosol | - | (FisN_1Lh059 and FisN_1Hh059) or (FisN_3Lh483 and FisN_3Hh483 and FisN_15Lh267 and FisN_15Hh267) or (FisN_4Hh561 and FisN_4Lh561) | -
RXN-20549 | a 2-lyso-(N-acyl)ethanolamine plasmalogen + H2O => a 1-O-(alk-1-enyl)-sn-3-phosphoglycerol + an N-acylethanolamine + H+ | cytosol | - | FisN_25Lh208 and FisN_25Hh208 | -
N-acyl-phosphatidylethanolamine-hydrolysing phospholipase D | H2O + an N-(acyl)ethanolamine plasmalogen => a 2-acyl-1-Z-alk-1-enyl-sn-glycerol 3-phosphoate + an N-acylethanolamine + H+ | cytosol | - | FisN_15Hh031 and FisN_15Lh031 | -
glycerophosphoryl diester phosphodiesterase | an sn-glycero-3-phospho-N-(acyl)ethanolamine + H2O => an N-acylethanolamine + sn-glycerol 3-phosphate + H+ | cytosol | - | (FisN_15Lh117 and FisN_15Hh117) or (FisN_7Hh103 and FisN_7Lh103) | -
histone-lysine N-methyltransferase SETD1 | 3 S-adenosyl-L-methionine + a [histone H3]-L-lysine-4 => 3 S-adenosyl-L-homocysteine + 3 H+ + a [histone H3] N6,N6,N6-trimethyl-L-lysine-4 | cytosol | - | (FisN_7Hh002 and FisN_7Lh002) or (FisN_7Hh018 and FisN_7Lh018) or (FisN_4Lh163 and FisN_4Hh163) or (FisN_20Lh183 and FisN_20Hh183) or (FisN_5Hh116 and FisN_5Lh116) or (FisN_23Hh144 and FisN_23Lh144) or (FisN_12Hu180) or (FisN_38Lh019 and FisN_38Hh019) or (FisN_3Lh067 and FisN_3Hh067) or (FisN_10Hh200 and FisN_10Lh200) or (FisN_3Lh411 and FisN_3Hh411) or (FisN_5Lh454 and FisN_5Hh454) or (FisN_24Hh203 and FisN_24Lh203) or (FisN_6Hh386 and FisN_6Lh386) or (FisN_10Lh082 and FisN_10Hh082) or (FisN_1Hh271 and FisN_1Lh271) or (FisN_1Hh435 and FisN_1Lh435) or (FisN_28Lh100 and FisN_28Hh100) or (FisN_5Hh348 and FisN_5Lh348) or (FisN_1Lh345 and FisN_1Hh345) or (FisN_18Hh170 and FisN_18Lh170) or (FisN_3Lh519 and FisN_3Hh519) or (FisN_9Lu171) or (FisN_2Lh137 and FisN_1Hh299 and FisN_1Lh299 and FisN_2Hh137) or (FisN_31Lh020 and FisN_31Hh020) or (FisN_11Hh177 and FisN_11Lh177) or (FisN_9Lh355 and FisN_9Hh355) or (FisN_20Lh238 and FisN_4Hh560 and FisN_4Lh560 and FisN_20Hh238 and FisN_1Hh652) or (FisN_5Hh316 and FisN_5Lh316) or (FisN_3Hh373 and FisN_3Lh373) or (FisN_6Lh182 and FisN_6Hh342 and FisN_6Hh182 and FisN_6Lh342) or (FisN_4Hh261) or (FisN_4Lh261) | -
histone-lysine N-methyltransferase SETD1 | 3 S-adenosyl-L-methionine + a [histone H3]-L-lysine-9 => 3 S-adenosyl-L-homocysteine + a [histone H3] N6,N6,N6-trimethyl-L-lysine-9 + 3 H+ | cytosol | - | (FisN_7Hh018 and FisN_7Lh018) or (FisN_38Lh019 and FisN_38Hh019) or (FisN_10Hh200 and FisN_10Lh200) or (FisN_3Lh411 and FisN_3Hh411) or (FisN_1Hh271 and FisN_1Lh271) or (FisN_24Hh203 and FisN_24Lh203) or (FisN_10Lh082 and FisN_10Hh082) or (FisN_6Hh386 and FisN_6Lh386) or (FisN_3Lh067 and FisN_3Hh067) or (FisN_7Hh002 and FisN_7Lh002) or (FisN_5Hh116 and FisN_5Lh116) or (FisN_3Hh373 and FisN_3Lh373) or (FisN_4Lh163 and FisN_4Hh163) or (FisN_20Lh183 and FisN_20Hh183) or (FisN_28Lh100 and FisN_28Hh100) or (FisN_12Hu180) or (FisN_18Hh170 and FisN_18Lh170) or (FisN_5Hh348 and FisN_5Lh348) or (FisN_6Lh182 and FisN_6Hh342 and FisN_6Hh182 and FisN_6Lh342) or (FisN_11Hh177 and FisN_11Lh177) or (FisN_9Lu171) or (FisN_23Hh144 and FisN_23Lh144) or (FisN_5Lh454 and FisN_5Hh454) or (FisN_1Hh435 and FisN_1Lh435) or (FisN_1Lh345 and FisN_1Hh345) or (FisN_3Lh519 and FisN_3Hh519) or (FisN_2Lh137 and FisN_1Hh299 and FisN_1Lh299 and FisN_2Hh137) or (FisN_31Lh020 and FisN_31Hh020) or (FisN_9Lh355 and FisN_9Hh355) or (FisN_20Lh238 and FisN_4Hh560 and FisN_4Lh560 and FisN_20Hh238 and FisN_1Hh652) or (FisN_5Hh316 and FisN_5Lh316) or (FisN_4Hh261) or (FisN_4Lh261) | -
histone-lysine N-methyltransferase SETD1 | 3 S-adenosyl-L-methionine + a [histone H3]-L-lysine-27 => a [histone H3] N6,N6,N6-trimethyl-L-lysine-27 + 3 H+ + 3 S-adenosyl-L-homocysteine | cytosol | - | (FisN_3Lh411 and FisN_3Hh411) or (FisN_38Lh019 and FisN_38Hh019) or (FisN_6Hh386 and FisN_6Lh386) or (FisN_5Hh116 and FisN_5Lh116) or (FisN_10Lh082 and FisN_10Hh082) or (FisN_20Lh183 and FisN_20Hh183) or (FisN_10Hh200 and FisN_10Lh200) or (FisN_7Hh018 and FisN_7Lh018) or (FisN_1Hh271 and FisN_1Lh271) or (FisN_28Lh100 and FisN_28Hh100) or (FisN_23Hh144 and FisN_23Lh144) or (FisN_12Hu180) or (FisN_7Hh002 and FisN_7Lh002) or (FisN_24Hh203 and FisN_24Lh203) or (FisN_3Lh067 and FisN_3Hh067) or (FisN_4Lh163 and FisN_4Hh163) or (FisN_5Lh454 and FisN_5Hh454) or (FisN_1Hh435 and FisN_1Lh435) or (FisN_5Hh348 and FisN_5Lh348) or (FisN_1Lh345 and FisN_1Hh345) or (FisN_18Hh170 and FisN_18Lh170) or (FisN_3Lh519 and FisN_3Hh519) or (FisN_9Lu171) or (FisN_2Lh137 and FisN_1Hh299 and FisN_1Lh299 and FisN_2Hh137) or (FisN_31Lh020 and FisN_31Hh020) or (FisN_11Hh177 and FisN_11Lh177) or (FisN_9Lh355 and FisN_9Hh355) or (FisN_20Lh238 and FisN_4Hh560 and FisN_4Lh560 and FisN_20Hh238 and FisN_1Hh652) or (FisN_3Hh373 and FisN_3Lh373) or (FisN_5Hh316 and FisN_5Lh316) or (FisN_6Lh182 and FisN_6Hh342 and FisN_6Hh182 and FisN_6Lh342) or (FisN_4Hh261) or (FisN_4Lh261) | -
histone-lysine N-methyltransferase SETD1 | 3 S-adenosyl-L-methionine + a [histone H3]-L-lysine-79 => 3 S-adenosyl-L-homocysteine + a [histone H3] N6,N6,N6-trimethyl-L-lysine-79 + 3 H+ | cytosol | - | (FisN_6Hh386 and FisN_6Lh386) or (FisN_28Lh100 and FisN_28Hh100) or (FisN_1Hh271 and FisN_1Lh271) or (FisN_3Lh067 and FisN_3Hh067) or (FisN_3Lh411 and FisN_3Hh411) or (FisN_24Hh203 and FisN_24Lh203) or (FisN_1Hh435 and FisN_1Lh435) or (FisN_38Lh019 and FisN_38Hh019) or (FisN_10Lh082 and FisN_10Hh082) or (FisN_7Hh002 and FisN_7Lh002) or (FisN_10Hh200 and FisN_10Lh200) or (FisN_5Hh116 and FisN_5Lh116) or (FisN_7Hh018 and FisN_7Lh018) or (FisN_12Hu180) or (FisN_23Hh144 and FisN_23Lh144) or (FisN_20Lh183 and FisN_20Hh183) or (FisN_3Hh373 and FisN_3Lh373) or (FisN_31Lh020 and FisN_31Hh020) or (FisN_5Hh316 and FisN_5Lh316) or (FisN_5Hh348 and FisN_5Lh348) or (FisN_4Lh163 and FisN_4Hh163) or (FisN_18Hh170 and FisN_18Lh170) or (FisN_6Lh182 and FisN_6Hh342 and FisN_6Hh182 and FisN_6Lh342) or (FisN_11Hh177 and FisN_11Lh177) or (FisN_9Lu171) or (FisN_5Lh454 and FisN_5Hh454) or (FisN_1Lh345 and FisN_1Hh345) or (FisN_3Lh519 and FisN_3Hh519) or (FisN_2Lh137 and FisN_1Hh299 and FisN_1Lh299 and FisN_2Hh137) or (FisN_9Lh355 and FisN_9Hh355) or (FisN_20Lh238 and FisN_4Hh560 and FisN_4Lh560 and FisN_20Hh238 and FisN_1Hh652) or (FisN_4Hh261) or (FisN_4Lh261) | -
RXN-20645 | protoheme + geranylgeranyl diphosphate + H2O => ferroheme oP2 + diphosphate | cytosol | - | FisN_13Hh006 and FisN_13Lh006 | -
sphingosine kinase | a phytosphingosine + ATP => a phytosphingosine 1-phosphate + ADP + H+ | cytosol | - | FisN_16Hh151 and FisN_16Lh151 | -
RXN-20669 | 2-hydroxy-dADP + H2O => 2-hydroxy-dAMP + phosphate + H+ | cytosol | - | (FisN_17Lh019 and FisN_17Hh019) or (FisN_3Lh115 and FisN_3Hh115) | -
peroxiredoxin 6, 1-Cys peroxiredoxin | a reduced glutaredoxin + an organic hydroperoxide => an oxidized glutaredoxin + H2O + an alcohol | cytosol | - | (FisN_2Lh592 and FisN_2Hh592) or (FisN_29Hh087 and FisN_29Lh087) or (FisN_4Hh389 and FisN_4Lh389) or (FisN_2Lh484 and FisN_2Hh484) or (FisN_2Lh484 and FisN_2Lu275 and FisN_2Hh251 and FisN_2Hh484 and FisN_2Lh251 and FisN_2Hu252) | -
peroxiredoxin 6, 1-Cys peroxiredoxin | a [lipoyl-carrier protein]-N6-[(R)-dihydrolipoyl]-L-lysine + an organic hydroperoxide => a [lipoyl-carrier protein]-N6-[(R)-lipoyl]-L-lysine + H2O + an alcohol | cytosol | - | (FisN_2Lh592 and FisN_2Hh592) or (FisN_29Hh087 and FisN_29Lh087) or (FisN_2Lh484 and FisN_2Lu275 and FisN_2Hh251 and FisN_2Hh484 and FisN_2Lh251 and FisN_2Hu252) or (FisN_4Hh389 and FisN_4Lh389) or (FisN_2Lh484 and FisN_2Hh484) | -
RXN-20738 | 4-nitrophenyl butanoate + H2O => 4-nitrophenol + butanoate + 2 H+ | cytosol | - | FisN_22Hh059 and FisN_22Lh059 and FisN_29Hh033 and FisN_29Lh033 | -
RXN-20739 | 4-nitrophenyl palmitate + H2O => 4-nitrophenol + palmitate + 2 H+ | cytosol | - | FisN_22Hh059 and FisN_22Lh059 and FisN_29Hh033 and FisN_29Lh033 | -
aryl-ester hydrolase | phenyl acetate + H2O => phenol + acetate + H+ | cytosol | - | FisN_22Hh059 and FisN_22Lh059 and FisN_29Hh033 and FisN_29Lh033 | -
RXN-20768 | 2 a siderophore-bound Fe(III) + NADH + H+ => 2 a siderophore + NAD+ + 2 Fe2+ | cytosol | - | (FisN_1Lh268 and FisN_1Hh268) or (FisN_21Lh246 and FisN_21Hh246) | -
ferrocytochrome-c:Fe3+ oxidoreductase | Fe3+ + a reduced c-type cytochrome <=> an oxidized c-type cytochrome + Fe2+ | cytosol | - | FisN_3Lh522 and FisN_3Hh522 | -
RXN-12876 | L-ascorbate + 2 an oxidized c-type cytochrome => dehydroascorbate + 2 a reduced c-type cytochrome + 2 H+ | cytosol | - | - | -
cytochrome c peroxidase | hydrogen peroxide + 2 a reduced c-type cytochrome + 2 H+ => 2 H2O + 2 an oxidized c-type cytochrome | cytosol | - | (FisN_4Hh388 and FisN_5Hh251 and FisN_5Lh251 and FisN_4Lh388) or (FisN_9Hh325 and FisN_9Lh325) or (FisN_10Hh186 and FisN_10Lh186) or (FisN_7Lh361 and FisN_7Hh361) or (FisN_9Hh325 and FisN_10Hh186 and FisN_9Lh325 and FisN_10Lh186) or (FisN_2Lh484 and FisN_2Lu275 and FisN_2Hh251 and FisN_2Hh484 and FisN_2Lh251 and FisN_2Hu252) or (FisN_5Hu528 and FisN_17Lu313) | -
L-galactono-1,4-lactone dehydrogenase | L-galactono-1,4-lactone + 4 an oxidized c-type cytochrome => dehydroascorbate + 4 a reduced c-type cytochrome + 5 H+ | cytosol | - | (FisN_8Hh073 and FisN_8Lh073) or (FisN_29Hh086 and FisN_29Lh086) | -
RXN-12862 | dehydroascorbate + H2O + H+ => dehydroascorbate (bicyclic form) | cytosol | - | - | -
dehydroascorbate hydrolase | dehydroascorbate (bicyclic form) => H+ + 2,3-didehydro-L-gulonate | cytosol | - | - | -
Fe(II):oxygen oxidoreductase | 4 Fe2+ + 4 H+ + dioxygen => 4 Fe3+ + 2 H2O | cytosol | - | FisN_32Hu042 | -
ATP-binding cassette, subfamily B (MDR/TAP), member 1 | ATP [cytosol] + an oligomycin [cytosol] + H2O [cytosol] => ADP [cytosol] + phosphate [cytosol] + an oligomycin [extracellular] | several | - | (FisN_16Lh277) or (FisN_16Hh277) | -
2,4-dienoyl-CoA reductase | a (2E,4E)-2,4-dienoyl-CoA + NADPH + H+ => a (2E)-2-enoyl-CoA + NADP+ | cytosol | - | (FisN_5Hh186 and FisN_5Lh186) or (FisN_21Hh143 and FisN_21Lh143) or (FisN_9Lu251) | -
2,4-dienoyl-CoA reductase | a (2E,4Z)-2,4-dienoyl-CoA + NADPH + H+ => a (2E)-2-enoyl-CoA + NADP+ | cytosol | - | (FisN_5Hh186 and FisN_5Lh186) or (FisN_21Hh143 and FisN_21Lh143) or (FisN_9Lu251) | -
RXN-21031 | 1-piperideine-2-carboxylate + H+ <=> 1,4,5,6-tetrahydropyridine-2-carboxylate | cytosol | - | - | -
RXN-21229 | hydroxypyruvate + coenzyme A + NAD+ => glycolyl-CoA + CO2 + NADH | cytosol | - | (FisN_13Lh297 and FisN_13Hh297) or (FisN_20Lh183 and FisN_20Hh183) or (FisN_38Lh010 and FisN_38Hh010) or (FisN_12Lh029 and FisN_12Hh029) | -
carnitine O-acetyltransferase | glycolyl-CoA + L-carnitine <=> O-glycolyl-L-carnitine + coenzyme A | cytosol | - | (FisN_7Hh265 and FisN_7Lh265) or (FisN_36Hh036 and FisN_36Lh036) | -
RXN-21230 | a 6,7-dihydropteridine => a 7,8-dihydropteridine | cytosol | - | - | -
RXN-21266 | a purine base lesion in DNA + H2O => a [DNA]-nucleotide-3'-phosphate + a 5'-phospho-[DNA] + 4-oxo-2-pentenal + a modified nucleobase | cytosol | - | (FisN_4Hu563) or (FisN_22Lh136 and FisN_22Hh136) or (FisN_11Hh300 and FisN_11Lh300) | -
deoxyribonuclease V | a deoxyinosine in DNA + H2O => a deoxyinosine-[DNA]-3'-hydroxyl + a 5'-phospho-[DNA] + H+ | cytosol | - | (FisN_14Hh367) or (FisN_14Lh367) | -
NADH dehydrogenase (ubiquinone) Fe-S protein 8 | menaquinone-9 [cytosol] + 5 H+ [cytosol] + NADH [cytosol] => 4 H+ [extracellular] + menaquinol-9 [cytosol] + NAD+ [cytosol] | several | - | (FisN_12Hh303 and FisN_12Lh303) or (FisN_1Hh312 and FisN_1Lh312) or (FisN_1Lh552 and FisN_1Hh552) or (FisN_5Lh385 and FisN_5Hh385) or (FisN_18Lh043 and FisN_18Hh043) or (FisN_5Lh417 and FisN_5Hh417) or (FisN_21Hu254) or (FisN_6Lh217 and FisN_6Hh217) or (FisN_8Hh288 and FisN_8Lh288) or (FisN_16Lh310 and FisN_16Hh310) or (FisN_2Lh505 and FisN_2Hh505) or (FisN_13Lh049 and FisN_13Hh049) or (FisN_13Hh034 and FisN_13Lh034) or (FisN_23Hh135 and FisN_23Lh135) or (FisN_30Lh077 and FisN_30Hh077) or (FisN_17Lh026 and FisN_17Hh026) or (FisN_4Hh144 and FisN_4Lh144) or (FisN_20Hh013 and FisN_20Lh013) or (FisN_19Hh240 and FisN_19Lh240) or (FisN_18Hh043 and FisN_18Lh043 and FisN_19Lh240 and FisN_19Hh240 and FisN_20Hh013 and FisN_20Lh013) or (FisN_24Hh119 and FisN_24Lh119) or (FisN_5Lh305 and FisN_5Hh305) or (FisN_4Hh311 and FisN_4Lh311) or (FisN_4Hu524) | -
omega-amidase | glutaramate + H2O => glutarate + ammonium | cytosol | - | (FisN_8Lh208 and FisN_8Hh208) or (FisN_4Lh120 and FisN_4Hh120) or (FisN_1Lh592 and FisN_1Hh592) | -
hexosaminidase | N-acetyl-β-D-glucosaminyl-(1 → 4)-N-acetyl-β-D-muramate + H2O => N-acetyl-β-D-glucosamine + N-acetyl-D-muramate | cytosol | - | FisN_20Lh110 and FisN_20Hh110 | -
RXN-21546 | menaquinone-9 + NADH + H+ => menaquinol-9 + NAD+ | cytosol | - | (FisN_19Hh240 and FisN_19Lh240) or (FisN_18Lh043 and FisN_18Hh043) or (FisN_20Hh013 and FisN_20Lh013) or (FisN_18Hh043 and FisN_18Lh043 and FisN_19Lh240 and FisN_19Hh240 and FisN_20Hh013 and FisN_20Lh013) or (FisN_24Lh105 and FisN_24Hh105) or (FisN_40Hh005 and FisN_40Lh005) | -
histone-lysine N-methyltransferase MLL3 | 2 S-adenosyl-L-methionine + a [histone H3]-L-lysine-4 => 2 S-adenosyl-L-homocysteine + a [histone H3]-N6,N6-dimethyl-L-lysine-4 + 2 H+ | cytosol | - | (FisN_4Lh261) or (FisN_4Hh261) | -
RXN-21816 | α-L-fucopyranosyl-(1→6)-D-galactopyranose + H2O => L-fucopyranose + Galactose | cytosol | - | FisN_8Hh189 and FisN_8Lh189 | -
aspartyl aminopeptidase | angiotensin-2 + H2O => angiotensin-3 + L-aspartate | cytosol | - | (FisN_9Lh222 and FisN_9Hh222 and FisN_9Hh084 and FisN_9Lh084) or (FisN_8Hh228 and FisN_8Lh228) or (FisN_9Hh084 and FisN_9Lh084) or (FisN_9Hh222 and FisN_9Lh222) | -
17beta-estradiol 17-dehydrogenase / 3alpha(17beta)-hydroxysteroid dehydrogenase (NAD+) | 11β-hydroxytestosterone + NAD+ <=> 11β-hydroxyandrostenedione + NADH + H+ | cytosol | - | (FisN_20Lh164 and FisN_20Hh164) or (FisN_9Hu162) or (FisN_20Hh225) or (FisN_20Lh225) | -
17beta-estradiol 17-dehydrogenase / 3alpha(17beta)-hydroxysteroid dehydrogenase (NAD+) | 11-oxotestosterone + NAD+ <=> 11-oxoandrostenedione + NADH + H+ | cytosol | - | (FisN_20Lh164 and FisN_20Hh164) or (FisN_9Hu162) or (FisN_20Hh225) or (FisN_20Lh225) | -
17beta-estradiol 17-dehydrogenase / 3alpha(17beta)-hydroxysteroid dehydrogenase (NAD+) | 5α-dihydrotestosterone + NAD+ <=> H+ + 5α-androstanedione + NADH | cytosol | - | (FisN_20Lh164 and FisN_20Hh164) or (FisN_9Hu162) or (FisN_20Hh225) or (FisN_20Lh225) | -
17beta-estradiol 17-dehydrogenase / 3alpha(17beta)-hydroxysteroid dehydrogenase (NAD+) | 11β-hydroxydihydrotestosterone + NAD+ => 11β-hydroxy-5α-androstanedione + NADH + H+ | cytosol | - | (FisN_20Lh164 and FisN_20Hh164) or (FisN_9Hu162) or (FisN_20Hh225) or (FisN_20Lh225) | -
rxn05129 | Nω-phosphocreatine => creatinine + phosphate | cytosol | - | - | -
RXN-22062 | Nω-phosphocreatine => creatinine phosphate + H2O | cytosol | - | - | -
RXN-22063 | creatinine phosphate + H2O => creatinine + phosphate | cytosol | - | - | -
RXN-22185 | arachidonoyl-CoA + L-carnitine => O-arachidonyl-L-carnitine + coenzyme A | cytosol | - | FisN_3Lh183 and FisN_3Hh183 | -
soluble epoxide hydrolase / lipid-phosphate phosphatase | (12Z)-9,10-epoxyocta-dec-12-enoate + H2O => 9,10-DiHOME | cytosol | - | FisN_8Hh391 | -
RXN-22287 | hydrosulfide <=> S2- + H+ | cytosol | - | - | -
RXN-22316 | arsenite <=> H+ + arsenite2- | cytosol | - | - | -
RXN-22317 | arsenite2- <=> arsenite3- + H+ | cytosol | - | - | -
RXN-22328 | antimonous acid <=> antimonite + 3 H+ | cytosol | - | - | -
RXN-22348 | methylarsonic acid <=> methylarsonate + H+ | cytosol | - | - | -
RXN-22349 | dimethylarsinic acid <=> cacodylate + H+ | cytosol | - | - | -
ATP-binding cassette, subfamily B (MDR/TAP), member 1 | ATP [cytosol] + a penicillin [cytosol] + H2O [cytosol] => ADP [cytosol] + a penicillin [extracellular] + phosphate [cytosol] + H+ [cytosol] | several | - | (FisN_16Lh277) or (FisN_16Hh277) | -
ATP-binding cassette, subfamily B (MDR/TAP), member 1 | ATP [cytosol] + a macrolide antibiotic [cytosol] + H2O [cytosol] => ADP [cytosol] + a macrolide antibiotic [extracellular] + phosphate [cytosol] + H+ [cytosol] | several | - | (FisN_16Lh277) or (FisN_16Hh277) | -
RXN-22388 | dihydrogen phosphate <=> phosphate + H+ | cytosol | - | - | -
arsenite-transporting ATPase | ATP [cytosol] + antimonous acid [cytosol] + H2O [cytosol] => ADP [cytosol] + phosphate [cytosol] + antimonous acid [extracellular] + H+ [cytosol] | several | - | (FisN_4Lh557 and FisN_4Hh557) or (FisN_12Lh358 and FisN_12Hh358) or (FisN_1Hh480 and FisN_1Lh480) or (FisN_4Lh557 and FisN_4Hh557 and FisN_3Lh513 and FisN_3Hh513) or (FisN_3Lh513 and FisN_3Hh513) | -
lysosomal alpha-mannosidase | H2O + p-nitrophenyl-α-D-mannopyranoside => 4-nitrophenol + D-Mannose + H+ | cytosol | - | (FisN_10Lh201) or (FisN_10Hh201) | -
aldehyde reductase | hydroxyacetone + NADPH + H+ => (S)-propane-1,2-diol + NADP+ | cytosol | - | (FisN_2Lh160 and FisN_2Hh160) or (FisN_5Lh037) or (FisN_5Hh037) | -
hexosaminidase | a peptidoglycan + H2O => a peptidoglycan with N-acetyl-β-D-glucosamine at the reducing end + a peptidoglycan with N-acetylmuramoyl-pentapeptide at the non-reducing end | cytosol | - | FisN_20Lh110 and FisN_20Hh110 | -
RXN-22610 | UDP-N-acetyl-α-D-muramoyl-L-alanyl-γ-D-glutamyl-meso-2,6-diaminopimeloyl-D-alanyl-D-lactate + di-trans,octa-cis-undecaprenyl phosphate => Und-PP-Mur2Ac-L-Ala-γ-D-Glu-DAP-D-Ala-D-Lac + UMP | cytosol | - | (FisN_22Hh036 and FisN_22Lh036) or (FisN_1Hh080 and FisN_1Lh080) | -
hexosaminidase | a peptidoglycan (L. plantarum) + H2O => a peptidoglycan with N-acetyl-β-D-glucosamine at the reducing end (L. plantarum) + a peptidoglycan with N-acetylmuramoyl-pentadepsipeptide at the non-reducing end (L. plantarum) | cytosol | - | FisN_20Lh110 and FisN_20Hh110 | -
RXN-22623 | benzyl alcohol + NADP+ <=> benzaldehyde + NADPH + H+ | cytosol | - | FisN_1Hh544 and FisN_18Hh190 and FisN_1Hh543 and FisN_1Lh544 and FisN_1Lh543 and FisN_18Lh190 | -
histone deacetylase 6 | an [α-tubulin]-N6-acetyl-L-lysine + H2O => an [α-tubuline]-L-lysine + acetate | cytosol | - | (FisN_3Hh230) or (FisN_3Lh230) or (FisN_11Hh135) | -
RXN-22671 | a (2E)-unsaturated fatty acid + a soluble [acyl-carrier protein] + ATP => diphosphate + a (2E)-unsaturated fatty acyl-[acp] + AMP | cytosol | - | (FisN_6Lh368 and FisN_6Hh368) or (FisN_33Lh039 and FisN_33Hh039) | -
RXN-22676 | a (3R)-3-isocyanyl-fatty acid + a soluble [acyl-carrier protein] + ATP => a (3R)-3-isocyanyl-fatty acyl-[acp] + AMP + diphosphate | cytosol | - | (FisN_6Lh368 and FisN_6Hh368) or (FisN_33Lh039 and FisN_33Hh039) | -
dihydrofolate reductase / thymidylate synthase | folate + NADPH + H+ => 7,8-dihydrofolate monoglutamate + NADP+ | cytosol | - | (FisN_6Hh223 and FisN_6Lh223) or (FisN_4Hu045) or (FisN_35Hh009 and FisN_35Lh009) or (FisN_12Hh144 and FisN_12Lh144) or (FisN_7Hh053 and FisN_7Lh053) | -
dihydrofolate reductase / thymidylate synthase | 7,8-dihydrofolate monoglutamate + NADPH + H+ => 5,6,7,8-tetrahydrofolate + NADP+ | cytosol | - | (FisN_6Hh223 and FisN_6Lh223) or (FisN_35Hh009 and FisN_35Lh009) or (FisN_4Hu045) or (FisN_12Hh144 and FisN_12Lh144) or (FisN_7Hh053 and FisN_7Lh053) | -
ribulose-phosphate 3-epimerase | D-erythrose 4-phosphate <=> D-threose 4-phosphate | cytosol | - | (FisN_3Lh224 and FisN_3Hh224) or (FisN_3Lh224 and FisN_3Hh224 and FisN_6Hh133 and FisN_6Lh133) or (FisN_6Hh133 and FisN_6Lh133) | -
xylose isomerase | L-Arabinofuranose <=> L-ribulofuranose | cytosol | - | FisN_22Hh055 and FisN_22Lh055 | -
xylose isomerase | L-ribulofuranose <=> β-L-ribofuranse | cytosol | - | FisN_22Hh055 and FisN_22Lh055 | -
glucosylceramidase | β-D-glucosyl-N-hexadecanoylsphingosine + H2O => N-hexadecanoylsphingosine + D-glucopyranose | cytosol | - | FisN_9Hh145 and FisN_9Lh145 | -
glucosylceramidase | β-D-glucosyl-(1↔1')-N-hexadecanoylsphinganine + H2O => N-(hexadecanoyl)-sphinganine + Galactose | cytosol | - | FisN_9Hh145 and FisN_9Lh145 | -
rRNA small subunit pseudouridine methyltransferase Nep1 | S-adenosyl-L-methionine + a pseudouridine in rRNA => S-adenosyl-L-homocysteine + an N1-methyl-pseudouridine in rRNA + H+ | cytosol | - | FisN_14Hh353 and FisN_14Lh353 | -
2-dehydropantoate 2-reductase | 2-dehydropantoate + NADH + H+ => (S)-pantoate + NAD+ | cytosol | - | (FisN_2Lh127 and FisN_2Hh127) or (FisN_24Hh039 and FisN_24Lh039) or (FisN_30Hh027 and FisN_30Lh027) | -
prenylcysteine oxidase / farnesylcysteine lyase | S-geranylgeranyl-L-cysteine + dioxygen + H2O => geranylgeranal + L-cysteine + hydrogen peroxide | cytosol | - | FisN_12Lh294 and FisN_12Hh294 | -
geranylgeranyl transferase type-1 subunit beta | geranylgeranyl diphosphate + a protein that ends with a CaaL sequence => a geranylgeranylated protein that ends with a CaaL sequence + diphosphate | cytosol | - | (FisN_14Hh119 and FisN_14Lh119) or (FisN_1Lh020 and FisN_1Hh020) or (FisN_3Lh582 and FisN_3Hh582) or (FisN_22Hu160) | -
RXN-5482 | UDP-α-D-glucose + NADPH + H+ => UDP-β-L-rhamnose + NADP+ + H2O | cytosol | - | (FisN_16Lh084 and FisN_16Hh084) or (FisN_21Hh037 and FisN_21Lh037) | -
chlorophyll/bacteriochlorophyll a synthase | chlorophyllide b + geranylgeranyl diphosphate + 2 H+ <=> geranylgeranyl chlorophyll b + diphosphate | cytosol | - | FisN_5Hh165 and FisN_5Lh165 | -
pheophorbide a oxygenase | dioxygen + 2 a reduced ferredoxin [iron-sulfur] cluster + pheophorbide a + 2 H+ => red chlorophyll catabolite + 2 an oxidized ferredoxin [iron-sulfur] cluster | cytosol | - | (FisN_6Lh135 and FisN_6Hh135) or (FisN_6Lh082 and FisN_6Hh082) | -
4a-hydroxytetrahydrobiopterin dehydratase | 4a-hydroxy-L-erythro-5,6,7,8-tetrahydrobiopterin => (6R)-L-erythro-6,7-dihydrobiopterin + H2O | cytosol | - | FisN_25Hh196 and FisN_25Lh196 | -
RXN-21000 | (6R)-L-erythro-6,7-dihydrobiopterin => L-erythro-7,8-dihydrobiopterin | cytosol | - | - | -
hydroxyacylglutathione hydrolase | S-(2-hydroxyacyl)glutathione + H2O => glutathione + a 2-hydroxy carboxylate + H+ | cytosol | - | (FisN_22Hu088) or (FisN_4Hh528 and FisN_4Lh528) or (FisN_UnNu044 and FisN_UnNu053 and FisN_14Hu035) | -
Phosphoethanolamine phosphohydrolase | O-phosphoethanolamine + H2O => ethanolamine + phosphate | cytosol | - | FisN_3Hh160 and FisN_3Lh160 | -
histidinol dehydrogenase | histidinol + 2 NAD+ + H2O => L-histidine + 2 NADH + 3 H+ | cytosol | - | (FisN_18Lh102 and FisN_18Hh102) or (FisN_6Hh394 and FisN_6Lh394) or (FisN_20Hh069 and FisN_20Lh069) | -
lycopene beta-cyclase | all-trans neurosporene => β-zeacarotene | cytosol | - | FisN_3Lh499 and FisN_3Hh499 | -
lycopene beta-cyclase | β-zeacarotene => 7,8-dihydro-β-carotene | cytosol | - | FisN_3Lh499 and FisN_3Hh499 | -
rxn04769 | all-trans neurosporene => α-zeacarotene | cytosol | - | FisN_3Lh499 and FisN_3Hh499 | -
sepiapterin reductase | (6R)-6-pyruvoyl-5,6,7,8-tetrahydropterin + 2 NADPH + 2 H+ => (6R)-L-erythro-5,6,7,8-tetrahydrobiopterin + 2 NADP+ | cytosol | - | FisN_1Lh059 and FisN_1Hh059 | -
1-dodecanol-O-arachinoyltransferase | arachidoyl-CoA + dodecan-1-ol <=> dodecyl icosanoate + coenzyme A | cytosol | - | (FisN_23Hh193 and FisN_23Lh193) or (FisN_16Lh181 and FisN_16Hh181) or (FisN_3Hh339) or (FisN_3Lh340) or (FisN_3Hh340) or (FisN_21Lh158) | -
primary-amine oxidase | a primary amine + H2O + dioxygen + H+ => an aldehyde + ammonium + hydrogen peroxide | cytosol | - | (FisN_11Hh110 and FisN_11Lh110) or (FisN_28Lh009 and FisN_28Hh009) or (FisN_21Hh257 and FisN_21Lh257) or (FisN_24Hh207 and FisN_24Lh207) | -
manganese-dependent ADP-ribose/CDP-alcohol diphosphatase | CDP-choline + H2O => CMP + phosphocholine + 2 H+ | cytosol | - | FisN_4Hh346 and FisN_4Lh346 | -
rxn02746 | 3-hydroxy-cis,cis-muconate <=> 2-maleylacetate | cytosol | - | - | -
tRNA-specific adenosine deaminase 3 | H+ + an adenosine34 in [tRNAArg2] + H2O => an inosine34 in [tRNAArg2] + ammonium | cytosol | - | (FisN_13Lh274 and FisN_13Hh274) or (FisN_4Hu313) or (FisN_39Hh008) or (FisN_18Lh096) or (FisN_18Hh096) | -
lipoate--GcvH protein ligase | [glycine cleavage system lipoyl-carrier protein]-L-lysine + ATP + (R)-lipoate => AMP + diphosphate + a [glycine-cleavage complex H protein] N6-[(R)-lipoyl]-L-lysine + H+ | cytosol | - | (FisN_11Hh306 and FisN_11Lh306) or (FisN_1Lh438 and FisN_1Hh438) or (FisN_4Hh472 and FisN_4Lh472) or (FisN_12Hh234 and FisN_12Lh234) or (FisN_11Lh230 and FisN_11Hh230) | -
dihydrouridine synthase | a uridine in tRNA + NADPH + H+ => a 5,6-dihydrouridine in tRNA + NADP+ | cytosol | - | (FisN_12Lu313 and FisN_12Hh152) or (FisN_16Hh050 and FisN_16Lh050) or (FisN_5Hh232 and FisN_5Lh232) or (FisN_20Hh107 and FisN_20Lh107) | -
manganese-dependent ADP-ribose/CDP-alcohol diphosphatase | ADP-D-ribose + H2O => AMP + D-ribofuranose 5-phosphate + 2 H+ | cytosol | - | (FisN_4Hh346 and FisN_4Lh346) or (FisN_19Hh255 and FisN_19Lh255) or (FisN_30Hu089) | -
excinuclease ABC subunit B | DNA with lesion + H2O => DNA without lesion | cytosol | - | (FisN_6Hh140 and FisN_6Lh140) or (FisN_27Lh042) or (FisN_27Hh042) | -
A/G-specific adenine glycosylase | DNA with adenine:7,8-dihydro-8-oxoguanine mismatch + H2O => a DNA containing an apurinic/apyrimidinic site + adenine | cytosol | - | (FisN_11Hh300 and FisN_11Lh300) or (FisN_8Lh355 and FisN_8Hh355) | -
hydroxypyruvate reductase (NADP+) | H+ + hydroxypyruvate + NADPH => D-glycerate + NADP+ | cytosol | - | (FisN_18Hh190 and FisN_18Lh190) or (FisN_16Hu002) | -